Beta oxidation of unsaturated fatty acids (n-7) (mitochondrial) in Sarcophilus harrisii
Subsystem of 9305 (GEMsforTrophicLevels), a genome-scale metabolic model of Sarcophilus harrisii. It holds 17 reactions and 13 genes.

1. Medium-Chain Acyl Coenzyme A Dehydrogenase, EC 1.3.8.7, 1.3.8.8, 1.3.8.9, 1.3.99.-
   (13Z)-eicosenoyl-CoA + FAD => FADH2 + trans,cis-2,13-eicosadienoyl-CoA  (mitochondria)
   Genes: ACADVL or ACAD9 or ACADL

2. Enoyl Coenzyme A Hydratase, EC 4.2.1.17
   H2O + trans,cis-2,13-eicosadienoyl-CoA => 3(S)-hydroxy-13-cis-eicosenoyl-CoA  (mitochondria)
   Genes: ECHS1 and HADHA and EHHADH

3. 3-Hydroxyacyl Coenzyme A Dehydrogenase, EC 1.1.1.35, 1.1.1.211
   3(S)-hydroxy-13-cis-eicosenoyl-CoA + NAD+ => 3-oxo-13-cis-eicosenoyl-CoA + H+ + NADH  (mitochondria)
   Genes: HADH and HSD17B10 and HADHA

4. Acetyl Coenzyme A C-Acyltransferase, EC 2.3.1.16, 1.1.1.211
   3-oxo-13-cis-eicosenoyl-CoA + CoA => acetyl-CoA + cis-vaccenoyl-CoA  (mitochondria)
   Genes: ACAA2 and HADHA and HADHB

5. Medium-Chain Acyl Coenzyme A Dehydrogenase, EC 1.3.8.7, 1.3.8.8, 1.3.8.9, 1.3.99.-
   cis-vaccenoyl-CoA + FAD => FADH2 + trans,cis-octadeca-2,11-dienoyl-CoA  (mitochondria)
   Genes: ACADVL or ACAD9 or ACADL

6. Enoyl Coenzyme A Hydratase, EC 4.2.1.17
   H2O + trans,cis-octadeca-2,11-dienoyl-CoA => (S)-3-hydroxy-11-cis-octadecenoyl-CoA  (mitochondria)
   Genes: ECHS1 and HADHA and EHHADH

7. 3-Hydroxyacyl Coenzyme A Dehydrogenase, EC 1.1.1.35, 1.1.1.211
   (S)-3-hydroxy-11-cis-octadecenoyl-CoA + NAD+ => 3-oxo-11-cis-octadecenoyl-CoA + H+ + NADH  (mitochondria)
   Genes: HADH and HSD17B10 and HADHA

8. Acetyl Coenzyme A C-Acyltransferase, EC 2.3.1.16, 1.1.1.211
   3-oxo-11-cis-octadecenoyl-CoA + CoA => acetyl-CoA + palmitoleoyl-CoA  (mitochondria)
   Genes: ACAA2 and HADHA and HADHB

9. HMR_3250, EC 1.3.8.7, 1.3.8.8, 1.3.8.9, 1.3.99.-
   FAD + palmitoleoyl-CoA => FADH2 + trans,cis-hexadeca-2,9-dienoyl-CoA  (mitochondria)
   Genes: ACADVL or ACAD9 or ACADL
   Evidence: PMID 1047780, 8973539, 11135616

10. HMR_3252, EC 4.2.1.17
   H2O + trans,cis-hexadeca-2,9-dienoyl-CoA => (S)-3-hydroxypalmitoleoyl-CoA  (mitochondria)
   Genes: ECHS1 and HADHA and EHHADH
   Evidence: PMID 9920399, 10407780, 9568246, 7923814

11. HMR_3254, EC 1.1.1.35, 1.1.1.211
   (S)-3-hydroxypalmitoleoyl-CoA + NAD+ => 3-oxopalmitoleoyl-CoA + H+ + NADH  (mitochondria)
   Genes: HADH and HSD17B10 and HADHA
   Evidence: PMID 7923814, 8319713, 11427448, 9920399

12. HMR_3256, EC 2.3.1.16, 1.1.1.211
   3-oxopalmitoleoyl-CoA + CoA => (7Z)-tetradecenoyl-CoA + acetyl-CoA  (mitochondria)
   Genes: ACAA2 and HADHA and HADHB
   Evidence: PMID 7923814, 9920399, 9568246

13. HMR_3258, EC 1.3.8.7, 1.3.8.8, 1.3.8.9, 1.3.99.-
   (7Z)-tetradecenoyl-CoA + FAD => FADH2 + trans,cis-myristo-2,7-dienoyl-CoA  (mitochondria)
   Genes: ACADVL or ACAD9 or ACADL
   Evidence: PMID 1047780, 8973539, 11135616

14. HMR_3260, EC 4.2.1.17
   H2O + trans,cis-myristo-2,7-dienoyl-CoA => cis-(3S)-hydroxytetradec-7-enoyl-CoA  (mitochondria)
   Genes: ECHS1 and HADHA and EHHADH
   Evidence: PMID 9568246, 7923814, 9920399, 10407780

15. HMR_3262, EC 1.1.1.35, 1.1.1.211
   cis-(3S)-hydroxytetradec-7-enoyl-CoA + NAD+ => 3-oxomyrist-7-enoyl-CoA + H+ + NADH  (mitochondria)
   Genes: HADH and HSD17B10 and HADHA
   Evidence: PMID 8319713, 11427448, 9920399, 7923814

16. HMR_3264, EC 2.3.1.16, 1.1.1.211
   3-oxomyrist-7-enoyl-CoA + CoA => (5Z)-dodecenoyl-CoA + acetyl-CoA  (mitochondria)
   Genes: ACAA2 and HADHA and HADHB
   Evidence: PMID 9920399, 9568246, 7923814

17. HMR_3272, EC 5.3.3.8, 5.3.3.-
   (2E)-dodecenoyl-CoA <=> (5Z)-dodecenoyl-CoA  (mitochondria)
   Genes: ECI1 or ENSSHAG00000026003 or ECI2
   Evidence: PMID 8486162